Glycosylphosphatidylinositol-anchor biosynthesis in Leifsonia shinshuensis

Class: Glycolipid biosynthesis. Proteins placed by automatic annotation (unreviewed entries).

Other members. Genes: HNR13_000896 (A0A853CQP6), HNR13_001439 (A0A853CRX5), HNR13_004026 (A0A853CZY4), HNR13_002897 (A0A853D0R8)
